# Cyanoamino acid metabolism - Tsukamurella tyrosinosolvens
KEGG pathway tsm00460
Organism: Tsukamurella tyrosinosolvens (Prokaryotes > Bacteria > Actinomycetota > Tsukamurella)
Projected from a reference pathway through KEGG orthologs, so not all of it need apply to this organism.
Class: Metabolism > Metabolism of other amino acids

[Reactions]
- Formamide => Ammonia. Formamide + H2O <=> Formate + Ammonia (R00524, EC 3.5.1.49). Catalysed by formamidase: ASU32_09315.
- L-Asparagine => L-Aspartate. L-Asparagine + H2O <=> L-Aspartate + Ammonia (R00485, EC 3.5.1.1). Catalysed by L-asparaginase: ASU32_14455.
- 3-Cyano-L-alanine => gamma-Glutamyl-beta-cyanoalanine. 3-Cyano-L-alanine + L-Glutamate <=> gamma-Glutamyl-beta-cyanoalanine + H2O (R03970, EC 2.3.2.2). Catalysed by gamma-glutamyltranspeptidase / glutathione hydrolase: ASU32_14035.
- 3-Aminopropiononitrile => gamma-Glutamyl-beta-aminopropiononitrile. 3-Aminopropiononitrile + L-Glutamate <=> gamma-Glutamyl-beta-aminopropiononitrile + H2O (R03971, EC 2.3.2.2). Catalysed by gamma-glutamyltranspeptidase / glutathione hydrolase: ASU32_14035.
- Dhurrin => (S)-4-Hydroxymandelonitrile. Dhurrin + H2O <=> (S)-4-Hydroxymandelonitrile + beta-D-Glucose (R10035, EC 3.2.1.21). Catalysed by beta-glucosidase: ASU32_08370.
- Glycine <=> L-Serine. 5,10-Methylenetetrahydrofolate + Glycine + H2O <=> Tetrahydrofolate + L-Serine (R00945, EC 2.1.2.1). Catalysed by glycine hydroxymethyltransferase: ASU32_05875.
- Prunasin => Mandelonitrile. Prunasin + H2O <=> Mandelonitrile + D-Glucose (R02558, EC 3.2.1.21). Catalysed by beta-glucosidase: ASU32_08370.
- Amygdalin => Prunasin. Prunasin + D-Glucose <=> Amygdalin + H2O (R02985, EC 3.2.1.21). Catalysed by beta-glucosidase: ASU32_08370.
- Lotaustralin => (2R)-2-Hydroxy-2-methylbutanenitrile. Lotaustralin + H2O <=> (2R)-2-Hydroxy-2-methylbutanenitrile + beta-D-Glucose (R10039, EC 3.2.1.21). Catalysed by beta-glucosidase: ASU32_08370.
- Linamarin => Acetone cyanohydrin. Linamarin + H2O <=> Acetone cyanohydrin + beta-D-Glucose (R10040, EC 3.2.1.21). Catalysed by beta-glucosidase: ASU32_08370.

[Compounds on the reference map, across all species]
Ammonia; Glycine; L-Aspartate; L-Serine; L-Phenylalanine; L-Tyrosine; L-Cysteine; L-Asparagine; L-Valine; Glutamate; L-Isoleucine; Formamide; Mandelonitrile; Prunasin; Hydrogen cyanide; Alanine; Linamarin; 3-Cyano-L-alanine; Acetone cyanohydrin; N-Hydroxy-L-tyrosine; (E)-2-Methylpropanal oxime; (S)-4-Hydroxymandelonitrile; (E)-4-Hydroxyphenylacetaldoxime; Dhurrin; 3-Aminopropiononitrile; gamma-Glutamyl-beta-cyanoalanine; alpha-Aminopropiononitrile; gamma-Amino-gamma-cyanobutanoate; gamma-Glutamyl-beta-aminopropiononitrile; Amygdalin; Lotaustralin; N,N-Dihydroxy-L-tyrosine; Phenylacetonitrile; (Z)-Phenylacetaldehyde oxime; (2R)-2-Hydroxy-2-methylbutanenitrile; (E)-2-Methylbutanal oxime; N-Hydroxy-L-phenylalanine; (E)-Phenylacetaldoxime; N,N-Dihydroxy-L-phenylalanine; N-Hydroxy-L-isoleucine; N,N-Dihydroxy-L-isoleucine; (Z)-2-Methylbutanal oxime; N-Hydroxy-L-valine; N,N-Dihydroxy-L-valine; (Z)-2-Methylpropanal oxime

[Related pathways]
- Alanine, aspartate and glutamate metabolism; Glycine, serine and threonine metabolism; Cysteine and methionine metabolism; Valine, leucine and isoleucine biosynthesis; Tyrosine metabolism; Phenylalanine metabolism; beta-Alanine metabolism; Selenocompound metabolism; D-Amino acid metabolism; Glutathione metabolism; Nitrogen metabolism
